5-phospho-alpha-D-ribose 1-diphosphate biosynthesis in Collimonas fungivorans Ter331

Class: Metabolic intermediate biosynthesis. Proteins placed by automatic annotation (unreviewed entries).

Sub-pathway: 5-phospho-alpha-D-ribose 1-diphosphate from D-ribose 5-phosphate (route I)
Step 1 of 1: ribose-phosphate diphosphokinase (EC 2.7.6.1). Genes: prsA (CFU_0611, G0A8D5)
  D-ribose 5-phosphate + ATP = 5-phospho-alpha-D-ribose 1-diphosphate + AMP + H(+) [RHEA:15609]
